Organism: Streptococcus urinalis 2285-97. Proteins placed by automatic annotation (unreviewed entries).

Sub-pathway: malonyl-CoA from acetyl-CoA
Step 1 of 1: biotin carboxylase (EC 6.3.4.14). Genes: accC (STRUR_1764, G5KCU2)
  N(6)-biotinyl-L-lysyl-[protein] + hydrogencarbonate + ATP = N(6)-carboxybiotinyl-L-lysyl-[protein] + ADP + phosphate + H(+) [RHEA:13501]
Step 1 of 1: acetyl-CoA carboxytransferase (EC 2.1.3.15). Genes: accA (STRUR_1762, G5KCU0), accD (STRUR_1763, G5KCU1)
  N(6)-carboxybiotinyl-L-lysyl-[protein] + acetyl-CoA = N(6)-biotinyl-L-lysyl-[protein] + malonyl-CoA [RHEA:54728]

Pathway: malonyl-CoA biosynthesis (lipid metabolism) in Streptococcus urinalis 2285-97.
